Organism: Chinchilla lanigera
Source: Rat Genome Database Pathway Ontology annotations
Evidence codes: ISO sequence orthology

Genes annotated directly: ISO from PID (57):
Ppp3ca, Sphk2, Il2, Stat1, Il1b, Il12a, Faslg, Il2rb, Cd3g, Stat4, Il1r1, Il18rap, Il2ra, Mtor, Il18, Socs1, Hlx, Gadd45b, Nfkb2, B2m, Rab7a, Ppp3cb, Nfkb1, Gzma, Eomes,
Nos2, Il18r1, Stat3, Cd8a, Atf2, Tyk2, Relb, Fos, Ripk2, Stat6, Il2rg, Il12rb1, Ppp3r1, LOC102019320, Map2k3, Ifng, Cd247, Jak2, Cd4, Gadd45g, Mapk14, Il12b, Stat5a, Cd3e, Il4,
Cd3d, Tbx21, Rela, Map2k6, Il12rb2, Lck, Cd8b

Pathway: interleukin-12 signaling pathway
Interleukin-12 signaling activates the Jak-Stat intracellular cascade and promotes the differentiation and proliferation of Th1 cells and the production of interferon-gamma.
Identifier: PW:0000914
Parent terms: is a interleukin-12 family mediated signaling pathway
